One subsystem of AGORA2 Enterobacter asburiae LF7a, a genome-scale metabolic model of Enterobacter asburiae LF7a, version 2.01: 13 reactions and 15 genes.

1. 5-Hydroxy-L-Tryptophan Decarboxy-Lyase, EC 4.1.1.28
   5-hydroxy-L-tryptophan + proton → Carbon dioxide + Serotonin  (cytosol)
   Genes: g.27062.CDS.4109

2. 5-Hydroxykynurenamine Decarboxy-Lyase, EC 4.1.1.28
   5-hydroxykynurenine + proton → 5-Hydroxykynurenamine + Carbon dioxide  (cytosol)
   Genes: g.27062.CDS.4109

3. Acetyl Coenzyme A C-Acetyltransferase, EC 2.3.1.9
   2 Acetyl-CoA ⇌ Acetoacetyl-CoA + Coenzyme A  (cytosol)
   Genes: (g.27062.CDS.3102 or g.27062.CDS.3633 or g.27062.CDS.4635 or g.27062.CDS.2722) or (g.27062.CDS.2722 or g.27062.CDS.4635 or g.27062.CDS.3102 or g.27062.CDS.3633)

4. anthranilate synthase, EC 4.1.3.27
   chorismate + L-glutamine → anthranilate + L-glutamate + proton + Pyruvate  (cytosol)
   Genes: 640513.3.2534_1.peg or 640513.3.2535_2_5.peg

5. anthranilate phosphoribosyltransferase, EC 2.4.2.18
   anthranilate + 5-Phospho-alpha-D-ribose 1-diphosphate → Diphosphate + N-(5-Phospho-D-ribosyl)anthranilate  (cytosol)
   Genes: 640513.3.2535_2_5.peg

6. phosphoribosylanthranilate isomerase, EC 5.3.1.24
   N-(5-Phospho-D-ribosyl)anthranilate ⇌ 1-(2-Carboxyphenylamino)-1-deoxy-D-ribulose 5-phosphate  (cytosol)
   Genes: 640513.3.2536_9_6.peg

7. indole-3-glycerol-phosphate synthase, EC 4.1.1.48
   1-(2-Carboxyphenylamino)-1-deoxy-D-ribulose 5-phosphate + proton → C-(3-Indolyl)-glycerol 3-phosphate + Carbon dioxide + Water  (cytosol)
   Genes: 640513.3.2536_9_6.peg

8. tryptophan synthase (indoleglycerol phosphate), EC 4.2.1.20
   C-(3-Indolyl)-glycerol 3-phosphate + L-serine → Glyceraldehyde 3-phosphate + Water + L-tryptophan  (cytosol)
   Genes: 640513.3.2537_11.peg or 640513.3.2538_10.peg

9. L-Tryptophan Decarboxy-Lyase, EC 4.1.1.28
   proton + L-tryptophan → Carbon dioxide + Tryptamine  (cytosol)
   Genes: g.27062.CDS.4109

10. tryptophan transaminase, EC 2.6.1.27
   2-Oxoglutarate + L-tryptophan ⇌ L-glutamate + Indolepyruvate  (cytosol)
   Genes: 640513.3.peg.2941

11. tryptophan synthase (indoleglycerol phosphate), EC 4.1.2.8, 4.2.1.20
   C-(3-Indolyl)-glycerol 3-phosphate → Glyceraldehyde 3-phosphate + Indole  (cytosol)
   Genes: 640513.3.peg.2537 or 640513.3.peg.2538

12. tryptophan synthase (indole), EC 4.2.1.122, 4.2.1.20
   Indole + L-serine → Water + L-tryptophan  (cytosol)
   Genes: 640513.3.peg.2537 or 640513.3.peg.2538

13. anthranilate synthase 2, EC 4.1.3.27
   chorismate + Ammonium → anthranilate + Water + proton + Pyruvate  (cytosol)
   Genes: 640513.3.peg.2534 or 640513.3.peg.2535

Subsystem: Tryptophan metabolism